PlantSEED subsystem: Folate biosynthesis

Organism: Solanum tuberosum. PlantSEED functional roles with their genes and reactions; genes were assigned by protein similarity to curated Arabidopsis enzymes.

GTP cyclohydrolase I (EC 3.5.4.16) type 1
  genes: PGSC0003DMP400034874
  H2O + GTP => Formate + H+ + 7,8-Dihydroneopterin 3'-triphosphate
Dihydroneopterin triphosphate diphosphatase (EC 3.6.1.n4)
  genes: PGSC0003DMP400052678
  H2O + 7,8-Dihydroneopterin 3'-triphosphate => PPi + H+ + Dihydroneopterin phosphate
Dihydroneopterin aldolase (EC 4.1.2.25)
  genes: PGSC0003DMP400013488, PGSC0003DMP400052007
  Dihydroneopterin <=> Glycolaldehyde + 6-hydroxymethyl dihydropterin
2-amino-4-hydroxy-6-hydroxymethyldihydropteridine pyrophosphokinase (EC 2.7.6.3)
  genes: PGSC0003DMP400049318
  ATP + 6-hydroxymethyl dihydropterin <=> AMP + H+ + 2-Amino-4-hydroxy-6-hydroxymethyl-7-8-dihydropteridinediphosphate
Dihydropteroate synthase (EC 2.5.1.15)
  genes: PGSC0003DMP400049318
  ABEE + 2-Amino-4-hydroxy-6-hydroxymethyl-7-8-dihydropteridinediphosphate => PPi + Dihydropteroate
Dihydrofolate synthase (EC 6.3.2.12)
  genes: PGSC0003DMP400004202
  ATP + L-Glutamate + Dihydropteroate <=> ADP + Phosphate + H+ + Dihydrofolate
Dihydrofolate reductase (EC 1.5.1.3)
  genes: PGSC0003DMP400001431
  NADP + Tetrahydrofolate <=> NADPH + H+ + Dihydrofolate
Para-aminobenzoate synthase, amidotransferase component (EC 2.6.1.85)
  genes: PGSC0003DMP400017266
  L-Glutamine + Chorismate <=> L-Glutamate + ADC
Para-aminobenzoate synthase, aminase component (EC 2.6.1.85)
  genes: PGSC0003DMP400017266
  L-Glutamine + Chorismate <=> L-Glutamate + ADC
Folylpolyglutamate synthase (EC 6.3.2.17)
  genes: PGSC0003DMP400047260
  ATP + L-Glutamate + Tetrahydrofolate <=> ADP + Phosphate + H+ + THF-L-glutamate
Methenyltetrahydrofolate cyclohydrolase (EC 3.5.4.9)
  genes: PGSC0003DMP400048821, PGSC0003DMP400000338
  H2O + 5-10-Methenyltetrahydrofolate <=> H+ + 10-Formyltetrahydrofolate
  H2O + CPD-5727 <=> FORMYL-THF-GLU-N
Formate--tetrahydrofolate ligase (EC 6.3.4.3)
  genes: PGSC0003DMP400055303
  ATP + Formate + Tetrahydrofolate <=> ADP + Phosphate + 10-Formyltetrahydrofolate
  ADP + Phosphate + FORMYL-THF-GLU-N <=> ATP + Formate + THF-GLU-N
10-Formyltetrahydrofolate transport
  genes: PGSC0003DMP400006307, PGSC0003DMP400028499, PGSC0003DMP400028491, PGSC0003DMP400055455
  10-Formyltetrahydrofolate [inside] <=> 10-Formyltetrahydrofolate [outside]
Serine hydroxymethyltransferase (EC 2.1.2.1)
  genes: PGSC0003DMP400053311, PGSC0003DMP400011345, PGSC0003DMP400041180, PGSC0003DMP400008249, PGSC0003DMP400027608, PGSC0003DMP400051181, PGSC0003DMP400003925
  H2O + Glycine + 5-10-Methylenetetrahydrofolate <=> L-Serine + Tetrahydrofolate
Tetrahydrofolate transport
  genes: PGSC0003DMP400006307, PGSC0003DMP400028499, PGSC0003DMP400028491, PGSC0003DMP400055455
  Tetrahydrofolate [inside] <=> Tetrahydrofolate [outside]
5,10-methenyltetrahydrofolate to 5-formyltetrahydrofolate hydrolase
  genes: PGSC0003DMP400053311, PGSC0003DMP400011345, PGSC0003DMP400041180, PGSC0003DMP400008249, PGSC0003DMP400027608, PGSC0003DMP400051181, PGSC0003DMP400003925
  H2O + 5-10-Methenyltetrahydrofolate <=> H+ + 5-Formyltetrahydrofolate
5-Formyltetrahydrofolate transport
  genes: PGSC0003DMP400006307, PGSC0003DMP400028499, PGSC0003DMP400028491, PGSC0003DMP400055455
  5-Formyltetrahydrofolate [inside] <=> 5-Formyltetrahydrofolate [outside]
Aminodeoxychorismate lyase (EC 4.1.3.38)
  genes: PGSC0003DMP400022006, PGSC0003DMP400032384
  ADC => Pyruvate + H+ + ABEE
UDP-glucose:p-aminobenzoate glucosyltransferase
  genes: PGSC0003DMP400036351, PGSC0003DMP400036359, PGSC0003DMP400050634, PGSC0003DMP400017682, PGSC0003DMP400045695, PGSC0003DMP400016833, PGSC0003DMP400016835, PGSC0003DMP400045693, PGSC0003DMP400033891, PGSC0003DMP400016834, PGSC0003DMP400016831, PGSC0003DMP400037680, PGSC0003DMP400016832, PGSC0003DMP400035859
  UDP-glucose + ABEE <=> UDP + p-PAPA-Glc
5-Methylenetetrahydrofolate transport
  genes: PGSC0003DMP400006307, PGSC0003DMP400028499, PGSC0003DMP400028491, PGSC0003DMP400055455
  5-10-Methylenetetrahydrofolate [inside] <=> 5-10-Methylenetetrahydrofolate [outside]
5-Methyltetrahydrofolate transport
  genes: PGSC0003DMP400006307, PGSC0003DMP400028499, PGSC0003DMP400028491, PGSC0003DMP400055455
  5-Methyltetrahydrofolate [inside] <=> 5-Methyltetrahydrofolate [outside]
5-Methylenyltetrahydrofolate transport
  genes: PGSC0003DMP400006307, PGSC0003DMP400028499, PGSC0003DMP400028491, PGSC0003DMP400055455
  5-10-Methenyltetrahydrofolate [inside] <=> 5-10-Methenyltetrahydrofolate [outside]

Class: Cofactors

MetaCyc pathways covered: folate polyglutamylation; 6-hydroxymethyl-dihydropterin diphosphate biosynthesis I; 4-aminobenzoate biosynthesis